L-methionine biosynthesis via salvage pathway in endosymbiont of Escarpia spicata

Class: Amino-acid biosynthesis. Proteins placed by automatic annotation (unreviewed entries).

Sub-pathway: L-methionine from S-methyl-5-thio-alpha-D-ribose 1-phosphate
Step 1 of 6: S-methyl-5-thioribose-1-phosphate isomerase (EC 5.3.1.23). Genes: mtnA (DIZ78_12455, A0A370DHC9)
  5-(methylsulfanyl)-alpha-D-ribose 1-phosphate = 5-(methylsulfanyl)-D-ribulose 1-phosphate [RHEA:19989]
  5-deoxy-alpha-D-ribose 1-phosphate = 5-deoxy-D-ribulose 1-phosphate [RHEA:61296]
